Menaquinone biosynthesis in Empedobacter brevis NBRC 14943 = ATCC 43319

Class: Quinol/quinone metabolism. Proteins placed by automatic annotation (unreviewed entries).

Sub-pathway: menaquinol from 1,4-dihydroxy-2-naphthoate
Step 1 of 2: 1,4-dihydroxy-2-naphthoate polyprenyltransferase (EC 2.5.1.74). Genes: menA (EB1_15160, A0A511NGE9)
  an all-trans-polyprenyl diphosphate + 1,4-dihydroxy-2-naphthoate + H(+) = a 2-demethylmenaquinol + CO2 + diphosphate [RHEA:26478]
Step 2 of 2: demethylmenaquinone methyltransferase (EC 2.1.1.163). Genes: menG (EB1_13390, A0A511NFE2)
  a 2-demethylmenaquinol + S-adenosyl-L-methionine = a menaquinol + S-adenosyl-L-homocysteine + H(+) [RHEA:42640]

Not placed at a step:
Member: 2-succinyl-5-enolpyruvyl-6-hydroxy-3-cyclohexene-1-carboxylic-acid synthase (EC 2.2.1.9). Genes: menD (EB1_00650, A0A511NBT1)
  isochorismate + 2-oxoglutarate + H(+) = 5-enolpyruvoyl-6-hydroxy-2-succinyl-cyclohex-3-ene-1-carboxylate + CO2 [RHEA:25593]
Member: 1,4-dihydroxy-2-naphthoyl-CoA synthase (EC 4.1.3.36). Genes: menB (EB1_15290, A0A511NFZ2)
  2-succinylbenzoyl-CoA + H(+) = 1,4-dihydroxy-2-naphthoyl-CoA + H2O [RHEA:26562]
